Protein homeostasis > ubiquitin-proteasome system > N-degron pathways > Pro/N-degron pathway
Chlamydomonas reinhardtii, MapMan bin assignment (PLAZA 5.0)

Identifier: 19.2.1.3
Parent bin: Protein homeostasis > ubiquitin-proteasome system > N-degron pathways
Child terms with annotated genes: Protein homeostasis > ubiquitin-proteasome system > N-degron pathways > Pro/N-degron pathway > GID ubiquitination complex (8)

Protein homeostasis > ubiquitin-proteasome system > N-degron pathways > Pro/N-degron pathway > GID ubiquitination complex (8):
CHLRE_17g744497v5 CHLRE_09g387801v5 CHLRE_01g029050v5 CHLRE_02g080350v5 CHLRE_03g144867v5 CHLRE_01g027200v5 CHLRE_11g467574v5 CHLRE_01g007150v5
